Pathway: Glycolysis / Gluconeogenesis - Alloalcanivorax dieselolei
KEGG pathway adi00010
Organism: Alloalcanivorax dieselolei (Prokaryotes > Bacteria > other Gammaproteobacteria > Alloalcanivorax)
Derived from the reference map by orthology, which does not show that the pathway is active here.
Class: Metabolism > Carbohydrate metabolism

Pyruvate oxidation, pyruvate => acetyl-CoA (module M00307, complete in this genome):
1. Pyruvate + Thiamin diphosphate => 2-(alpha-Hydroxyethyl)thiamine diphosphate. Pyruvate + Thiamin diphosphate <=> 2-(alpha-Hydroxyethyl)thiamine diphosphate + CO2 (R00014, EC 1.2.4.1). Catalysed by pyruvate dehydrogenase E1 component: aceE (B5T_03459).
2. 2-(alpha-Hydroxyethyl)thiamine diphosphate + Enzyme N6-(lipoyl)lysine <=> [Dihydrolipoyllysine-residue acetyltransferase] S-acetyldihydrolipoyllysine + Thiamin diphosphate (R03270, EC 1.2.4.1). Catalysed by pyruvate dehydrogenase E1 component: aceE.
3. [Dihydrolipoyllysine-residue acetyltransferase] S-acetyldihydrolipoyllysine <=> Acetyl-CoA + Enzyme N6-(dihydrolipoyl)lysine. Acetyl-CoA + Enzyme N6-(dihydrolipoyl)lysine <=> CoA + [Dihydrolipoyllysine-residue acetyltransferase] S-acetyldihydrolipoyllysine (R02569, EC 2.3.1.12). Catalysed by pyruvate dehydrogenase E2 component (dihydrolipoyllysine-residue acetyltransferase): aceF (B5T_03458).
  Alternative to steps 1-3: Pyruvate => Acetyl-CoA. Pyruvate + CoA + NAD+ <=> Acetyl-CoA + CO2 + NADH + H+ (R00209, EC 1.2.1.104). Catalysed by pyruvate dehydrogenase E1 component: aceE; dihydrolipoyl dehydrogenase: lpdG (B5T_02681); pyruvate dehydrogenase E2 component (dihydrolipoyllysine-residue acetyltransferase): aceF.
4. Enzyme N6-(dihydrolipoyl)lysine <=> Enzyme N6-(lipoyl)lysine. Enzyme N6-(dihydrolipoyl)lysine + NAD+ <=> Enzyme N6-(lipoyl)lysine + NADH + H+ (R07618, EC 1.8.1.4). Catalysed by dihydrolipoyl dehydrogenase: lpdG.

Glycolysis (Embden-Meyerhof pathway), glucose => pyruvate (module M00001, partly present):
1. alpha-D-Glucose => alpha-D-Glucose 6-phosphate. Reaction R01786 or R02189 or R09085. No gene is listed for this step.
2. alpha-D-Glucose 6-phosphate <=> D-Fructose 6-phosphate (R13199, EC 5.3.1.9). Catalysed by glucose-6-phosphate isomerase: pgi (B5T_01748).
3. D-Fructose 6-phosphate => D-Fructose 1,6-bisphosphate. ATP + D-Fructose 6-phosphate <=> ADP + D-Fructose 1,6-bisphosphate (R00756, EC 2.7.1.11). Catalysed by ATP-dependent phosphofructokinase / diphosphate-dependent phosphofructokinase: pfkA (B5T_01043).
4. D-Fructose 1,6-bisphosphate <=> Glycerone phosphate + D-Glyceraldehyde 3-phosphate (R01068, EC 4.1.2.13). Catalysed by fructose-bisphosphate aldolase, class II: fda (B5T_00266).
5. Glycerone phosphate <=> D-Glyceraldehyde 3-phosphate. D-Glyceraldehyde 3-phosphate <=> Glycerone phosphate (R01015, EC 5.3.1.1). Catalysed by triosephosphate isomerase (TIM): tpiA (B5T_03862).
6. D-Glyceraldehyde 3-phosphate <=> 3-Phospho-D-glyceroyl phosphate. D-Glyceraldehyde 3-phosphate + Orthophosphate + NAD+ <=> 3-Phospho-D-glyceroyl phosphate + NADH + H+ (R01061, EC 1.2.1.12). Catalysed by glyceraldehyde 3-phosphate dehydrogenase (phosphorylating): gap (B5T_00264), gapA (B5T_01839).
7. 3-Phospho-D-glyceroyl phosphate <=> 3-Phospho-D-glycerate. ATP + 3-Phospho-D-glycerate <=> ADP + 3-Phospho-D-glyceroyl phosphate (R01512, EC 2.7.2.3). Catalysed by phosphoglycerate kinase: pgk (B5T_00265).
8. 3-Phospho-D-glycerate <=> 2-Phospho-D-glycerate. 2-Phospho-D-glycerate <=> 3-Phospho-D-glycerate (R01518, EC 5.4.2.11). Catalysed by 2,3-bisphosphoglycerate-dependent phosphoglycerate mutase: gpm (B5T_03000).
9. 2-Phospho-D-glycerate <=> Phosphoenolpyruvate. 2-Phospho-D-glycerate <=> Phosphoenolpyruvate + H2O (R00658, EC 4.2.1.11). Catalysed by enolase 1/2/3: eno (B5T_01943).
10. Phosphoenolpyruvate => Pyruvate. Reaction R00200. No gene is listed for this step.

Further reactions:
  Oxaloacetate => Phosphoenolpyruvate. ATP + Oxaloacetate <=> ADP + Phosphoenolpyruvate + CO2 (R00341, EC 4.1.1.49). Catalysed by phosphoenolpyruvate carboxykinase (ATP): pckA (B5T_00543).
  alpha-D-Glucose 6-phosphate <=> beta-D-Glucose 6-phosphate (R02739, EC 5.3.1.9). Catalysed by glucose-6-phosphate isomerase: pgi.
  alpha-D-Glucose 6-phosphate <=> beta-D-Fructose 6-phosphate (R02740, EC 5.3.1.9). Catalysed by glucose-6-phosphate isomerase: pgi.
  D-Fructose 6-phosphate <=> D-Fructose 1,6-bisphosphate. Diphosphate + D-Fructose 6-phosphate <=> Orthophosphate + D-Fructose 1,6-bisphosphate (R00764, EC 2.7.1.90). Catalysed by ATP-dependent phosphofructokinase / diphosphate-dependent phosphofructokinase: pfkA.
  Pyruvate <=> Phosphoenolpyruvate. ATP + Pyruvate + H2O <=> AMP + Phosphoenolpyruvate + Orthophosphate (R00199, EC 2.7.9.2). Catalysed by pyruvate, water dikinase: ppsA (B5T_02354).
  Acetyl-CoA => Acetate. ATP + Acetate + CoA <=> ADP + Acetyl-CoA + Orthophosphate (R00229, EC 6.2.1.13). Catalysed by acetate---CoA ligase (ADP-forming): pauA (B5T_01673), B5T_02891.
  Acetate => Acetyl-CoA. ATP + Acetate + CoA <=> AMP + Diphosphate + Acetyl-CoA (R00235, EC 6.2.1.1). Catalysed by acetyl-CoA synthetase: B5T_00529, acsA (B5T_03848).
  Acetaldehyde <=> Acetate. Acetaldehyde + NAD+ + H2O <=> Acetate + NADH + H+ (R00710, EC 1.2.1.3). Catalysed by aldehyde dehydrogenase (NAD+): aldh1 (B5T_01630).
  Acetaldehyde <=> Acetate. Acetaldehyde + NADP+ + H2O <=> Acetate + NADPH + H+ (R00711, EC 1.2.1.-). Catalysed by aldehyde dehydrogenase: aldH (B5T_01644).
  Ethanol <=> Acetaldehyde. Ethanol + NADP+ <=> Acetaldehyde + NADPH + H+ (R00746, EC 1.1.1.2). Catalysed by alcohol dehydrogenase (NADP+): akr1a1 (B5T_00396).
  Ethanol <=> Acetaldehyde. Ethanol + NAD+ <=> Acetaldehyde + NADH + H+ (R00754, EC 1.1.1.1). Catalysed by S-(hydroxymethyl)glutathione dehydrogenase / alcohol dehydrogenase: adhC (B5T_00248); alcohol dehydrogenase, propanol-preferring: B5T_01645, B5T_02480.
  D-Glucose 1-phosphate <=> alpha-D-Glucose 6-phosphate (R00959, EC 5.4.2.2). Catalysed by phosphomannomutase / phosphoglucomutase: pgm (B5T_00187), algC (B5T_01749).
  Ethanol <=> Acetaldehyde. Ethanol + 2 Ferricytochrome c <=> 2 Ferrocytochrome c + Acetaldehyde + 2 H+ (R05198, EC 1.1.2.8). Catalysed by alcohol dehydrogenase (cytochrome c): B5T_01640.

Modules complete in this genome:
  Pyruvate oxidation, pyruvate => acetyl-CoA (M00307)
